A KEGG organism pathway
Organism: Capnocytophaga ochracea (Prokaryotes > Bacteria > Bacteroidota > Capnocytophaga)
Genes are placed on KEGG's reference pathway by orthology. The organism may not use every step.
Only part of this genome's gene assignments is listed here.

[Reaction sequence 1]
Step 1: D-Glucose 1-phosphate => dTDP-glucose. dTTP + D-Glucose 1-phosphate <=> Diphosphate + dTDP-glucose (R02328, EC 2.7.7.24). Catalysed by glucose-1-phosphate thymidylyltransferase: Coch_2130.
Step 2: dTDP-glucose => dTDP-4-oxo-6-deoxy-D-glucose. dTDP-glucose <=> dTDP-4-oxo-6-deoxy-D-glucose + H2O (R06513, EC 4.2.1.46). Catalysed by dTDP-glucose 4,6-dehydratase: Coch_0216.
Step 3: dTDP-4-oxo-6-deoxy-D-glucose <=> dTDP-4-dehydro-beta-L-rhamnose (R06514, EC 5.1.3.13). Catalysed by dTDP-4-dehydrorhamnose 3,5-epimerase: Coch_1244.
Step 4: dTDP-4-dehydro-beta-L-rhamnose => dTDP-L-rhamnose. dTDP-L-rhamnose + NADP+ <=> dTDP-4-dehydro-beta-L-rhamnose + NADPH + H+ (R02777, EC 1.1.1.133). Catalysed by dTDP-4-dehydrorhamnose reductase: Coch_1207.

Name of this pathway: Polyketide sugar unit biosynthesis - Capnocytophaga ochracea
KEGG pathway coc00523
Class: Metabolism > Metabolism of terpenoids and polyketides

[Modules complete in this genome]
dTDP-L-Rha biosynthesis, Glc-1P => dTDP-L-Rha (M00793)
